Organism: Pseudodesulfovibrio piezophilus C1TLV30. Proteins placed by automatic annotation (unreviewed entries).

Sub-pathway: prephenate from chorismate
Step 1 of 1: chorismate mutase (EC 5.4.99.5); prephenate dehydratase (EC 4.2.1.51). Genes: pheA (BN4_11438, M1WVQ4)
  chorismate = prephenate [RHEA:13897]
  prephenate + H(+) = 3-phenylpyruvate + CO2 + H2O [RHEA:21648]

Pathway: prephenate biosynthesis (metabolic intermediate biosynthesis) in Pseudodesulfovibrio piezophilus C1TLV30.
